Urea degradation in Bauldia litoralis

Class: Nitrogen metabolism. Proteins placed by automatic annotation (unreviewed entries).

Sub-pathway: CO(2) and NH(3) from urea (urease route)
Step 1 of 1: urease (EC 3.5.1.5). Genes: ureA (SAMN02982931_01989, A0A1G6BY30), ureC (SAMN02982931_01993, A0A1G6BY65), ureB (SAMN02982931_01991, A0A1G6BY72)
  urea + 2 H2O + H(+) = hydrogencarbonate + 2 NH4(+) [RHEA:20557]
